# RNA biosynthesis > DNA-dependent RNA polymerase (Pol) complexes > Pol I-V shared regulatory components > subunit 8

Organism: Phyllostachys edulis
Source: MapMan bin assignment (PLAZA 5.0)

Genes assigned to this bin (3):
- PH02Gene03175
- PH02Gene08366
- PH02Gene03178

Identifier: 15.1.6.6
Parent bin: RNA biosynthesis > DNA-dependent RNA polymerase (Pol) complexes > Pol I-V shared regulatory components
